A pathway in Rattus norvegicus.

How the pathway is wired (the order is not curated; it follows the arrows of the diagram):
1. cell -> MIR150 (PMID 20603081)
2. MIR150 -| Myb
3. Myb -> Migration
4. (Homocysteine, Ox-LDL) -> cell (PMID 19555663)
5. Prolactin (Prl7c1) -> MIR146A (PMID 23619365)
6. MIR146A -> hsa-miR-146a-5p (PMID 23619365)
7. hsa-miR-146a-5p -| Erbb4 (PMID 23619365)
8. Erbb4 -> Decreased metabolic activity
9. Klf2 -> (Mir143, hsa-miR-145-5p) (PMID 22327366)
10. (Mir143, hsa-miR-145-5p) -| Multiple targets (PMID 22327366)
11. Serum starvation -> MIR126 (PMID 19996457)
12. MIR126 -| Rgs16 (PMID 19996457)
13. MIR126 -> cell
14. Rgs16 -> Cxcl12
15. Hypoxia -> TNFalpha mRNA (PMID 23085511)
16. Ethanol -> Ethanol
17. TNFalpha mRNA -> Apoptosis

Members (12): TNFalpha mRNA, Erbb4, MIR126, MIR146A, MIR150, Mir143, Klf2, Cxcl12, Prl7c1, Rgs16, Myb, hsa-miR-146a-5p

Compounds: Homocysteine, Ox-LDL, Ethanol

This is the pathway: EV release from cardiac cells and their functional effects
Organism: Rattus norvegicus. WikiPathways WP3297.
This pathway was inferred from Homo sapiens pathway WP3297.gpml (WP3297_r106734) with a 87.0% conversion rate.
Classified as: aortic smooth muscle cell; monocyte; regulatory pathway; fibroblast; cardiac muscle cell; aortic endothelial cell; endothelial cell; microvascular endothelial cell

Summary of reported EV release from cardiac cells in culture and their functional effects. EV release has been reported in numerous cell lines and primary cultures, both at baseline and in response to stimuli. Transfer of EVs between cell types has been demonstrated as well as delivery of cargo.

Note that this pathway represents a review of multiple studies in multiple organisms. This pathway displays the human orthologs.

HUVEC: human aortic endothelial cell

HMEC-1: human microvascular endothelial cell

HASMC: human aortic smooth muscle cell

NRVM: neonatal rat ventricular myocyte.


Adapted from Danielson KM, Das S. Extracellular Vesicles in Heart Disease: Excitement for the Future? Exosomes Microvesicles, 2014. http://www.ncbi.nlm.nih.gov/pubmed/25429310

Diagram labels: Monocyte (THP-1); Endothelial cells (HUVECs, HMEC-1, and rat aortic endothelial cells); Apoptotic body; Smooth muscle cells (HASMCs); DNA RNA; Fibroblast (NIH-3T3); Cardiomyocyte (NRVM, adult rat cardiomyocyte, HL-1); Cardiomyocyte (NRVM)
References:
- Halkein J et al. (2013) MicroRNA-146a is a therapeutic target and biomarker for peripartum cardiomyopathy. J Clin Invest. PMID 23619365
- Zhan R et al. (2009) Heat shock protein 70 is secreted from endothelial cells by a non-classical pathway involving exosomes. Biochem Biophys Res Commun. PMID 19555663
- Hergenreider E et al. (2012) Atheroprotective communication between endothelial cells and smooth muscle cells through miRNAs. Nat Cell Biol. PMID 22327366
- Yu X et al. (2012) Mechanism of TNF-α autocrine effects in hypoxic cardiomyocytes: initiated by hypoxia inducible factor 1α, presented by exosomes. J Mol Cell Cardiol. PMID 23085511
- Zernecke A et al. (2009) Delivery of microRNA-126 by apoptotic bodies induces CXCL12-dependent vascular protection. Sci Signal. PMID 19996457
- Zhang Y et al. (2010) Secreted monocytic miR-150 enhances targeted endothelial cell migration. Mol Cell. PMID 20603081
- Danielson KM et al. (2014) Extracellular Vesicles in Heart Disease: Excitement for the Future ? Exosomes Microvesicles. PMID 25429310
- Gupta S et al. (2007) HSP60 trafficking in adult cardiac myocytes: role of the exosomal pathway. Am J Physiol Heart Circ Physiol. PMID 17307989
- Malik ZA et al. (2013) Cardiac myocyte exosomes: stability, HSP60, and proteomics. Am J Physiol Heart Circ Physiol. PMID 23376832